Lipopolysaccharide biosynthesis in Idiomarina zobellii

Class: Bacterial outer membrane biogenesis. Proteins placed by automatic annotation (unreviewed entries).

Member: 3-deoxy-8-phosphooctulonate synthase (EC 2.5.1.55). Genes: kdsA (AFK76_02675, A0A837NET7)
  D-arabinose 5-phosphate + phosphoenolpyruvate + H2O = 3-deoxy-alpha-D-manno-2-octulosonate-8-phosphate + phosphate [RHEA:14053]
Member: Kdo2-lipid IVA acyltransferase (EC 2.3.1.241). Genes: lpxL (AFK76_10065, A0A837NDT2)
  an alpha-Kdo-(2->4)-alpha-Kdo-(2->6)-lipid IVA + a fatty acyl-[ACP] = an alpha-Kdo-(2->4)-alpha-Kdo-(2->6)-(acyl)-lipid IVA + holo-[ACP] [RHEA:69396]
